Pathway: Cationic antimicrobial peptide (CAMP) resistance - Streptomyces xanthophaeus
KEGG pathway sxt01503
Organism: Streptomyces xanthophaeus (Prokaryotes > Bacteria > Actinomycetota > Streptomyces)
Derived from the reference map by orthology, which does not show that the pathway is active here.
Class: Human Diseases > Drug resistance: antimicrobial

Genes:
  KPP03845_102537: N-acetylmuramoyl-L-alanine amidase [K01448; EC 3.5.1.28]
  cypB (KPP03845_103848): Peptidyl-prolyl cis-trans isomerase B [K03767; EC 5.2.1.8]
